A KEGG organism pathway
Organism: Sporosarcina jeotgali (Prokaryotes > Bacteria > Bacilli > Sporosarcina)
Genes are placed on KEGG's reference pathway by orthology. The organism may not use every step.
Only part of this genome's gene assignments is listed here.

Reaction sequence 1 (genes listed for only part of it)
(1) Phosphatidate => CDP-diacylglycerol. Reaction R01799.
(2) CDP-diacylglycerol => Phosphatidylserine. CDP-diacylglycerol + L-Serine <=> CMP + Phosphatidylserine (R01800, EC 2.7.8.8). Catalysed by CDP-diacylglycerol---serine O-phosphatidyltransferase: pssA (PGH26_09545).
(3) Phosphatidylserine => Phosphatidylethanolamine. Phosphatidylserine <=> Phosphatidylethanolamine + CO2 (R02055, EC 4.1.1.65). Catalysed by phosphatidylserine decarboxylase: asd (PGH26_09550).

Further reactions
  1,2-Diacyl-sn-glycerol => Phosphatidate. ATP + 1,2-Diacyl-sn-glycerol <=> ADP + Phosphatidate (R02240, EC 2.7.1.107). Catalysed by diacylglycerol kinase (ATP): PGH26_06175.
  sn-Glycerol 3-phosphate <=> Glycerone phosphate. sn-Glycerol 3-phosphate + NAD+ <=> Glycerone phosphate + NADH + H+ (R00842, EC 1.1.1.94). Catalysed by glycerol-3-phosphate dehydrogenase (NAD(P)+): PGH26_05615.
  sn-Glycerol 3-phosphate <=> Glycerone phosphate. sn-Glycerol 3-phosphate + NADP+ <=> Glycerone phosphate + NADPH + H+ (R00844, EC 1.1.1.94). Catalysed by glycerol-3-phosphate dehydrogenase (NAD(P)+): PGH26_05615.
  sn-Glycerol 3-phosphate => 1-Acyl-sn-glycerol 3-phosphate. Acyl phosphate + sn-Glycerol 3-phosphate <=> 1-Acyl-sn-glycerol 3-phosphate + Orthophosphate (R12241, EC 2.3.1.275). Catalysed by acyl phosphate:glycerol-3-phosphate acyltransferase: plsY (PGH26_07235).
  CDP-diacylglycerol => Phosphatidylglycerophosphate. CDP-diacylglycerol + sn-Glycerol 3-phosphate <=> CMP + Phosphatidylglycerophosphate (R01801, EC 2.7.8.5). Catalysed by CDP-diacylglycerol---glycerol-3-phosphate 3-phosphatidyltransferase: pgsA (PGH26_05250).
  Phosphatidylglycerol => Cardiolipin. 2 Phosphatidylglycerol <=> Cardiolipin + Glycerol (R07390, EC 2.7.8.-). Catalysed by cardiolipin synthase A/B: cls (PGH26_00640), cls (PGH26_13970).

Other genes on the map
  PGH26_10665: alpha/beta hydrolase [K01048; EC 3.1.1.5]

The pathway described above: Glycerophospholipid metabolism - Sporosarcina jeotgali
KEGG pathway sjt00564
Class: Metabolism > Lipid metabolism

Modules complete in this genome
  Phosphatidylethanolamine (PE) biosynthesis, PA => PS => PE (M00093)
